Pathway: Biosynthesis of various alkaloids - Gynuella sunshinyii
KEGG pathway gsn00996
Organism: Gynuella sunshinyii (Prokaryotes > Bacteria > other Gammaproteobacteria > Gynuella)
The steps and any description are KEGG's general ones. This genome's genes are matched to them by orthology.
Class: Metabolism > Biosynthesis of other secondary metabolites

Reactions:
  Feruloyl-CoA => 4-Hydroxy-3-methoxyphenyl-beta-hydroxypropanoyl-CoA. Feruloyl-CoA + H2O <=> 4-Hydroxy-3-methoxyphenyl-beta-hydroxypropanoyl-CoA (R05772, EC 4.1.2.61). Catalysed by feruloyl-CoA hydratase/lyase: YC6258_03918.
  4-Hydroxy-3-methoxyphenyl-beta-hydroxypropanoyl-CoA <=> 4-Hydroxy-3-methoxy-benzaldehyde + Acetyl-CoA (R05773, EC 4.1.2.61). Catalysed by feruloyl-CoA hydratase/lyase: YC6258_03918.
